Organism: Arabidopsis thaliana
Source: MapMan bin assignment (Mercator4 X4, Ensembl Plants 39)

Genes assigned to this bin (3):
- 3BETAHSD/D1 (3beta-hydroxysteroid-dehydrogenase/decarboxylase isoform 1)
- AT2G43420 (3-beta hydroxysteroid dehydrogenase/isomerase family protein)
- 3BETAHSD/D2 (3beta-hydroxysteroid-dehydrogenase/decarboxylase isoform 2)

MapMan bin: Lipid metabolism > phytosterols > phytosterol conjugation > 3-beta hydroxysteroid dehydrogenase
Identifier: 5.5.2.2
Parent bin: Lipid metabolism > phytosterols > phytosterol conjugation
